2-deoxy-D-ribose 1-phosphate degradation in Natrialba asiatica DSM 12278

Class: Carbohydrate degradation. Proteins placed by automatic annotation (unreviewed entries).

Sub-pathway: D-glyceraldehyde 3-phosphate and acetaldehyde from 2-deoxy-alpha-D-ribose 1-phosphate
Step 2 of 2: deoxyribose-phosphate aldolase (EC 4.1.2.4). Genes: deoC (C481_15770, M0APL3)
  2-deoxy-D-ribose 5-phosphate = D-glyceraldehyde 3-phosphate + acetaldehyde [RHEA:12821]
